IMP biosynthesis via de novo pathway in Microbacterium kyungheense

Class: Purine metabolism. Proteins placed by automatic annotation (unreviewed entries).

Sub-pathway: IMP from 5-formamido-1-(5-phospho-D-ribosyl)imidazole-4-carboxamide
Step 1 of 1: IMP cyclohydrolase (EC 3.5.4.10); phosphoribosylaminoimidazolecarboxamide formyltransferase (EC 2.1.2.3). Genes: purH (FB391_0627, A0A543FKE3)
  IMP + H2O = 5-formamido-1-(5-phospho-D-ribosyl)imidazole-4-carboxamide [RHEA:18445]
  (6R)-10-formyltetrahydrofolate + 5-amino-1-(5-phospho-beta-D-ribosyl)imidazole-4-carboxamide = 5-formamido-1-(5-phospho-D-ribosyl)imidazole-4-carboxamide + (6S)-5,6,7,8-tetrahydrofolate [RHEA:22192]

Sub-pathway: N(1)-(5-phospho-D-ribosyl)glycinamide from 5-phospho-alpha-D-ribose 1-diphosphate
Step 1 of 2: amidophosphoribosyltransferase (EC 2.4.2.14). Genes: purF (FB391_2916, A0A543ES86)
  5-phospho-beta-D-ribosylamine + L-glutamate + diphosphate = 5-phospho-alpha-D-ribose 1-diphosphate + L-glutamine + H2O [RHEA:14905]
Step 2 of 2: phosphoribosylamine--glycine ligase (EC 6.3.4.13). Genes: purD (FB391_2923, A0A543ESE1)
  5-phospho-beta-D-ribosylamine + glycine + ATP = N(1)-(5-phospho-beta-D-ribosyl)glycinamide + ADP + phosphate + H(+) [RHEA:17453]

Sub-pathway: N(2)-formyl-N(1)-(5-phospho-D-ribosyl)glycinamide from N(1)-(5-phospho-D-ribosyl)glycinamide (10-formyl THF route)
Step 1 of 1: phosphoribosylglycinamide formyltransferase 1 (EC 2.1.2.2). Genes: purN (FB391_0626, A0A543FKE1)
  N(1)-(5-phospho-beta-D-ribosyl)glycinamide + (6R)-10-formyltetrahydrofolate = N(2)-formyl-N(1)-(5-phospho-beta-D-ribosyl)glycinamide + (6S)-5,6,7,8-tetrahydrofolate + H(+) [RHEA:15053]

Sub-pathway: 5-amino-1-(5-phospho-D-ribosyl)imidazole from N(2)-formyl-N(1)-(5-phospho-D-ribosyl)glycinamide
Step 1 of 2: phosphoribosylformylglycinamidine synthase (EC 6.3.5.3). Genes: purS (FB391_2939, A0A543ES81), purL (FB391_2982, A0A543ES98)
  N(2)-formyl-N(1)-(5-phospho-beta-D-ribosyl)glycinamide + L-glutamine + ATP + H2O = 2-formamido-N(1)-(5-O-phospho-beta-D-ribosyl)acetamidine + L-glutamate + ADP + phosphate + H(+) [RHEA:17129]
Step 1 of 2: phosphoribosylformylglycinamidine synthase (EC 6.3.5.3); glutaminase (EC 3.5.1.2). Genes: purQ (FB391_2940, A0A543ES56)
  N(2)-formyl-N(1)-(5-phospho-beta-D-ribosyl)glycinamide + L-glutamine + ATP + H2O = 2-formamido-N(1)-(5-O-phospho-beta-D-ribosyl)acetamidine + L-glutamate + ADP + phosphate + H(+) [RHEA:17129]
  L-glutamine + H2O = L-glutamate + NH4(+) [RHEA:15889]
Step 2 of 2: phosphoribosylformylglycinamidine cyclo-ligase (EC 6.3.3.1). Genes: purM (FB391_2917, A0A543ES26)
  2-formamido-N(1)-(5-O-phospho-beta-D-ribosyl)acetamidine + ATP = 5-amino-1-(5-phospho-beta-D-ribosyl)imidazole + ADP + phosphate + H(+) [RHEA:23032]

Sub-pathway: 5-amino-1-(5-phospho-D-ribosyl)imidazole-4-carboxylate from 5-amino-1-(5-phospho-D-ribosyl)imidazole (N5-CAIR route)
Step 1 of 2: 5-(carboxyamino)imidazole ribonucleotide synthase (EC 6.3.4.18). Genes: purK (FB391_0780, A0A543FKZ6)
  5-amino-1-(5-phospho-beta-D-ribosyl)imidazole + hydrogencarbonate + ATP = 5-carboxyamino-1-(5-phospho-D-ribosyl)imidazole + ADP + phosphate + 2 H(+) [RHEA:19317]
Step 2 of 2: 5-(carboxyamino)imidazole ribonucleotide mutase (EC 5.4.99.18). Genes: purE (FB391_0781, A0A543FKV7)
  5-carboxyamino-1-(5-phospho-D-ribosyl)imidazole + H(+) = 5-amino-1-(5-phospho-D-ribosyl)imidazole-4-carboxylate [RHEA:13193]

Sub-pathway: 5-amino-1-(5-phospho-D-ribosyl)imidazole-4-carboxamide from 5-amino-1-(5-phospho-D-ribosyl)imidazole-4-carboxylate
Step 1 of 2: phosphoribosylaminoimidazolesuccinocarboxamide synthase (EC 6.3.2.6). Genes: purC (FB391_2930, A0A543ES51)
  5-amino-1-(5-phospho-D-ribosyl)imidazole-4-carboxylate + L-aspartate + ATP = (2S)-2-[5-amino-1-(5-phospho-beta-D-ribosyl)imidazole-4-carboxamido]succinate + ADP + phosphate + 2 H(+) [RHEA:22628]

Sub-pathway: formate from 10-formyl-5,6,7,8-tetrahydrofolate
Step 1 of 1: formyltetrahydrofolate deformylase (EC 3.5.1.10). Genes: purU (FB391_3207, A0A543EQG0)
  (6R)-10-formyltetrahydrofolate + H2O = (6S)-5,6,7,8-tetrahydrofolate + formate + H(+) [RHEA:19833]
